Peptidoglycan biosynthesis - Spiribacter roseus
KEGG pathway sros00550
Organism: Spiribacter roseus (Prokaryotes > Bacteria > other Gammaproteobacteria > Spiribacter)
Derived from the reference map by orthology, which does not show that the pathway is active here.
Class: Metabolism > Glycan biosynthesis and metabolism

[Reactions]
  UDP-N-acetyl-alpha-D-glucosamine => UDP-N-acetyl-3-(1-carboxyvinyl)-D-glucosamine. Phosphoenolpyruvate + UDP-N-acetyl-alpha-D-glucosamine <=> UDP-N-acetyl-3-(1-carboxyvinyl)-D-glucosamine + Orthophosphate (R00660, EC 2.5.1.7). Catalysed by UDP-N-acetylglucosamine 1-carboxyvinyltransferase: BBH56_06960.
  UDP-N-acetyl-3-(1-carboxyvinyl)-D-glucosamine => UDP-N-acetylmuramate. UDP-N-acetylmuramate + NAD+ <=> UDP-N-acetyl-3-(1-carboxyvinyl)-D-glucosamine + NADH + H+ (R03191, EC 1.3.1.98). Catalysed by UDP-N-acetylmuramate dehydrogenase: BBH56_06835.
  UDP-N-acetylmuramate => UDP-N-acetylmuramoyl-L-alanine. ATP + UDP-N-acetylmuramate + L-Alanine <=> ADP + Orthophosphate + UDP-N-acetylmuramoyl-L-alanine (R03193, EC 6.3.2.8). Catalysed by UDP-N-acetylmuramate--alanine ligase: BBH56_06840.
  UDP-N-acetylmuramoyl-L-alanine => UDP-N-acetylmuramoyl-L-alanyl-D-glutamate. ATP + UDP-N-acetylmuramoyl-L-alanine + D-Glutamate <=> ADP + Orthophosphate + UDP-N-acetylmuramoyl-L-alanyl-D-glutamate (R02783, EC 6.3.2.9). Catalysed by UDP-N-acetylmuramoylalanine--D-glutamate ligase: BBH56_06855.
  UDP-N-acetylmuramoyl-L-alanyl-gamma-D-glutamyl-L-lysine + D-Alanyl-D-alanine => UDPMurNAc(oyl-L-Ala-D-gamma-Glu-L-Lys-D-Ala-D-Ala). ATP + UDP-N-acetylmuramoyl-L-alanyl-gamma-D-glutamyl-L-lysine + D-Alanyl-D-alanine <=> ADP + Orthophosphate + UDPMurNAc(oyl-L-Ala-D-gamma-Glu-L-Lys-D-Ala-D-Ala) (R04573, EC 6.3.2.10). Catalysed by UDP-N-acetylmuramoyl-tripeptide--D-alanyl-D-alanine ligase: BBH56_06865.
  UDPMurNAc(oyl-L-Ala-D-gamma-Glu-L-Lys-D-Ala-D-Ala) + di-trans,poly-cis-Undecaprenyl phosphate => MurAc(oyl-L-Ala-D-gamma-Glu-L-Lys-D-Ala-D-Ala)-diphospho-undecaprenol. UDPMurNAc(oyl-L-Ala-D-gamma-Glu-L-Lys-D-Ala-D-Ala) + di-trans,poly-cis-Undecaprenyl phosphate <=> UMP + MurAc(oyl-L-Ala-D-gamma-Glu-L-Lys-D-Ala-D-Ala)-diphospho-undecaprenol (R05629, EC 2.7.8.13). Catalysed by phospho-N-acetylmuramoyl-pentapeptide-transferase: BBH56_06860.
  MurAc(oyl-L-Ala-D-gamma-Glu-L-Lys-D-Ala-D-Ala)-diphospho-undecaprenol => Undecaprenyl-diphospho-N-acetylmuramoyl-(N-acetylglucosamine)-L-alanyl-gamma-D-glutamyl-L-lysyl-D-alanyl-D-alanine. MurAc(oyl-L-Ala-D-gamma-Glu-L-Lys-D-Ala-D-Ala)-diphospho-undecaprenol + UDP-N-acetyl-alpha-D-glucosamine <=> Undecaprenyl-diphospho-N-acetylmuramoyl-(N-acetylglucosamine)-L-alanyl-gamma-D-glutamyl-L-lysyl-D-alanyl-D-alanine + UDP (R05662, EC 2.4.1.227). Catalysed by UDP-N-acetylglucosamine--N-acetylmuramyl-(pentapeptide) pyrophosphoryl-undecaprenol N-acetylglucosamine transferase: BBH56_06845.
  UDP-N-acetylmuramoyl-L-alanyl-D-glutamate => UDP-N-acetylmuramoyl-L-alanyl-gamma-D-glutamyl-meso-2,6-diaminopimelate. ATP + UDP-N-acetylmuramoyl-L-alanyl-D-glutamate + meso-2,6-Diaminoheptanedioate <=> ADP + Orthophosphate + UDP-N-acetylmuramoyl-L-alanyl-gamma-D-glutamyl-meso-2,6-diaminopimelate (R02788, EC 6.3.2.13). Catalysed by UDP-N-acetylmuramoyl-L-alanyl-D-glutamate--2,6-diaminopimelate ligase: BBH56_06870.
  UDP-N-acetylmuramoyl-L-alanyl-gamma-D-glutamyl-meso-2,6-diaminopimelate + D-Alanyl-D-alanine => UDP-N-acetylmuramoyl-L-alanyl-D-glutamyl-6-carboxy-L-lysyl-D-alanyl-D-alanine. ATP + UDP-N-acetylmuramoyl-L-alanyl-gamma-D-glutamyl-meso-2,6-diaminopimelate + D-Alanyl-D-alanine <=> ADP + Orthophosphate + UDP-N-acetylmuramoyl-L-alanyl-D-glutamyl-6-carboxy-L-lysyl-D-alanyl-D-alanine (R04617, EC 6.3.2.10). Catalysed by UDP-N-acetylmuramoyl-tripeptide--D-alanyl-D-alanine ligase: BBH56_06865.
  UDP-N-acetylmuramoyl-L-alanyl-D-glutamyl-6-carboxy-L-lysyl-D-alanyl-D-alanine + di-trans,poly-cis-Undecaprenyl phosphate => Undecaprenyl-diphospho-N-acetylmuramoyl-L-alanyl-D-glutamyl-meso-2,6-diaminopimeloyl-D-alanyl-D-alanine. UDP-N-acetylmuramoyl-L-alanyl-D-glutamyl-6-carboxy-L-lysyl-D-alanyl-D-alanine + di-trans,poly-cis-Undecaprenyl phosphate <=> UMP + Undecaprenyl-diphospho-N-acetylmuramoyl-L-alanyl-D-glutamyl-meso-2,6-diaminopimeloyl-D-alanyl-D-alanine (R05630, EC 2.7.8.13). Catalysed by phospho-N-acetylmuramoyl-pentapeptide-transferase: BBH56_06860.
  Undecaprenyl-diphospho-N-acetylmuramoyl-L-alanyl-D-glutamyl-meso-2,6-diaminopimeloyl-D-alanyl-D-alanine => Undecaprenyl-diphospho-N-acetylmuramoyl-(N-acetylglucosamine)-L-alanyl-D-glutamyl-meso-2,6-diaminopimeloyl-D-alanyl-D-alanine. Undecaprenyl-diphospho-N-acetylmuramoyl-L-alanyl-D-glutamyl-meso-2,6-diaminopimeloyl-D-alanyl-D-alanine + UDP-N-acetyl-alpha-D-glucosamine <=> Undecaprenyl-diphospho-N-acetylmuramoyl-(N-acetylglucosamine)-L-alanyl-D-glutamyl-meso-2,6-diaminopimeloyl-D-alanyl-D-alanine + UDP (R05032, EC 2.4.1.227). Catalysed by UDP-N-acetylglucosamine--N-acetylmuramyl-(pentapeptide) pyrophosphoryl-undecaprenol N-acetylglucosamine transferase: BBH56_06845.
  UDP-N-acetyl-3-(1-carboxyvinyl)-D-glucosamine => UDP-N-acetylmuramate. UDP-N-acetylmuramate + NADP+ <=> UDP-N-acetyl-3-(1-carboxyvinyl)-D-glucosamine + NADPH + H+ (R03192, EC 1.3.1.98). Catalysed by UDP-N-acetylmuramate dehydrogenase: BBH56_06835.
  D-Alanine <=> D-Alanyl-D-alanine. ATP + 2 D-Alanine <=> ADP + Orthophosphate + D-Alanyl-D-alanine (R01150, EC 6.3.2.4). Catalysed by D-alanine-D-alanine ligase: BBH56_06830.
  trans,trans-Farnesyl diphosphate => di-trans,poly-cis-Undecaprenyl diphosphate. trans,trans-Farnesyl diphosphate + 8 Isopentenyl diphosphate <=> di-trans,poly-cis-Undecaprenyl diphosphate + 8 Diphosphate (R06447, EC 2.5.1.31). Catalysed by undecaprenyl diphosphate synthase: BBH56_04335.
  di-trans,poly-cis-Undecaprenyl diphosphate => di-trans,poly-cis-Undecaprenyl phosphate. di-trans,poly-cis-Undecaprenyl diphosphate + H2O <=> di-trans,poly-cis-Undecaprenyl phosphate + Orthophosphate (R05627, EC 3.6.1.27). Catalysed by undecaprenyl-diphosphatase: BBH56_09160.

[Other genes on the map]
  BBH56_00520: peptidase [K05366; EC 2.4.99.28, 3.4.16.4]
  BBH56_06850: cell division protein FtsW [K03588; EC 2.4.99.28]
  BBH56_07175: rod shape-determining protein RodA [K05837; EC 2.4.99.28]
  BBH56_07170: penicillin-binding protein 2 [K05515; EC 3.4.16.4]
  BBH56_06875: cell division protein [K03587; EC 3.4.16.4]
  BBH56_07190: serine-type D-Ala-D-Ala carboxypeptidase [K07258; EC 3.4.16.4]
